DUMP biosynthesis in Porphyromonas uenonis 60-3

Class: Pyrimidine metabolism. Proteins placed by automatic annotation (unreviewed entries).

Sub-pathway: dUMP from dCTP (dUTP route)
Step 2 of 2: dUTP diphosphatase (EC 3.6.1.23). Genes: dut (PORUE0001_0071, C2MB94)
  dUTP + H2O = dUMP + diphosphate + H(+) [RHEA:10248]
